Nucleotide metabolism

Organism: Triticum timopheevii subsp. timopheevii
Source: Plant Reactome R-TTI-5655149; GO: nucleotide metabolic process (GO:0009117)

Inferred computationally, by protein orthology, from the curated rice pathway; names of forms and residue numbers follow that pathway's proteins.

Part of: Metabolism and regulation
Contains the pathways:
- PRPP biosynthesis I
- Ureide biosynthesis

Genes (sub-pathways included) (23): Tritim_EIv0.3_0046060, Tritim_EIv0.3_0094730, Tritim_EIv0.3_0130520, Tritim_EIv0.3_0269040, Tritim_EIv0.3_0521100, Tritim_EIv0.3_0537160, Tritim_EIv0.3_0568640, Tritim_EIv0.3_0623680, Tritim_EIv0.3_0639690, Tritim_EIv0.3_0653670, Tritim_EIv0.3_0674100, Tritim_EIv0.3_0736870, Tritim_EIv0.3_0770660, Tritim_EIv0.3_0771480, Tritim_EIv0.3_0871040, Tritim_EIv0.3_1004010, Tritim_EIv0.3_1129970, Tritim_EIv0.3_1224950, Tritim_EIv0.3_1283740, Tritim_EIv0.3_1285710, Tritim_EIv0.3_1333400, Tritim_EIv0.3_1458620, Tritim_EIv0.3_1596960